A KEGG organism pathway
Organism: Sinocyclocheilus grahami (golden-line barbel) (Eukaryotes > Animals > Fishes > Cypriniformes) (part 2 of 2)
Derived from the reference map by orthology, which does not show that the pathway is active here.

## Genes
  107565608: platelet-derived growth factor subunit A-like [K04359]
  gng14 (107565612): guanine nucleotide-binding protein G(I)/G(S)/G(O) subunit gamma-12-like [K04347]
  fgf20b (107565709): fibroblast growth factor 20-like [K04358]
  107565734: cell division control protein 42 homolog [K04393]
  107565829: tumor necrosis factor receptor superfamily member 1A-like isoform X1 [K03158]
  107565857: voltage-dependent calcium channel gamma-1 subunit-like [K04866]
  107565862: voltage-dependent calcium channel gamma-4 subunit-like [K04869]
  107566059: ribosomal protein S6 kinase alpha-2-like [K04373; EC 2.7.11.1]
  107566067: neurotrophin-7 [K02582]
  mapk8ip1b (107566132): mitogen-activated protein kinase 8 interacting protein 1 [K04434]
  107566165: TGF-beta receptor type-1-like [K04674; EC 2.7.11.30]
  107566195: tumor necrosis factor receptor superfamily member 16-like [K02583]
  107566214: mitogen-activated protein kinase 9-like isoform X1 [K04440; EC 2.7.11.24]
  107566268: nuclear factor of activated T-cells, cytoplasmic 3 [K17333]
  ddit3 (107566410): DNA damage-inducible transcript 3 protein isoform X1 [K04452]
  107566457: epidermal growth factor receptor-like [K04361; EC 2.7.10.1]
  107566682: Ras GTPase-activating protein 2 [K08053]
  rapgef2b (107566698): Rap guanine nucleotide exchange factor 2 [K08018]
  cacnb4b (107566792): voltage-dependent L-type calcium channel subunit beta-4-like isoform X1 [K04865]
  107566814: GTPase NRas [K07828]
  pdgfd (107566897): platelet-derived growth factor D-like isoform X1 [K05450]
  mapk8ip3 (107567271): C-Jun-amino-terminal kinase-interacting protein 3 isoform X1 [K04436]
  107567276: protein phosphatase 1A-like [K04457; EC 3.1.3.16]
  rps6ka4 (107567284): ribosomal protein S6 kinase alpha-4-like [K16510; EC 2.7.11.1]
  cacnb1 (107567406): voltage-dependent L-type calcium channel subunit beta-1 isoform X1 [K04862]
  107567423: interleukin-1 receptor type 1-like [K04386]
  107567433: interleukin-1 receptor-like 2 [K04386]
  107567516: GTPase HRas-like [K07827]
  107567568: beta-arrestin [K04439]
  fgf10b (107567653): fibroblast growth factor 10-like [K04358]
  107567702: TNF receptor-associated factor 2-like isoform X1 [K03173; EC 2.3.2.27]
  107567712: mitogen-activated protein kinase kinase kinase 13-like [K04422; EC 2.7.11.25]
  107567791: mitogen-activated protein kinase 1-like [K04371; EC 2.7.11.24]
  map2k7 (107567797): dual specificity mitogen-activated protein kinase kinase 7 [K04431; EC 2.7.12.2]
  cdc25b (107567856): M-phase inducer phosphatase 1-like [K05866; EC 3.1.3.48]
  107568096: ephrin-A5b-like [K05462]
  107568129: macrophage colony-stimulating factor 1 receptor-like isoform X1 [K05090; EC 2.7.10.1]
  107568132: LOW QUALITY PROTEIN: platelet-derived growth factor receptor beta-like [K05089; EC 2.7.10.1]
  tgfa (107568177): protransforming growth factor alpha isoform X1 [K08774]
  107568217: dual specificity protein phosphatase 10-like [K20216; EC 3.1.3.16, 3.1.3.48]
  107568266: serum response factor [K04378]
  atf4a (107568392): cyclic AMP-dependent transcription factor ATF-4 isoform X1 [K04374]
  ngfra (107568444): tumor necrosis factor receptor superfamily member 16-like [K02583]
  107568529: stathmin 1 [K04381]
  107568661: fibroblast growth factor 2-like [K18497]
  107568726: dual specificity protein phosphatase 16-like [K04459; EC 3.1.3.16, 3.1.3.48]
  tab2 (107568749): TGF-beta-activated kinase 1 and MAP3K7-binding protein 2 isoform X1 [K04404]
  107568785: fibroblast growth factor 8b-like [K04358]
  angpt2a (107568911): angiopoietin-2 [K05466]
  107568990: fibroblast growth factor 16-like [K04358]
  107569030: mitogen-activated protein kinase kinase kinase 12-like [K04423; EC 2.7.11.25]
  107569044: fibroblast growth factor 10-like [K04358]
  107569131: persephin-like [K25416]
  pdgfaa (107569132): platelet-derived growth factor subunit A isoform X1 [K04359]
  tgfbr2a (107569139): TGF-beta receptor type-2-like [K04388; EC 2.7.11.30]
  efna5 (107569160): ephrin-A5 [K05462]
  107569188: ras-related C3 botulinum toxin substrate 1-like [K04392]
  107569198: tumor necrosis factor receptor superfamily member 16-like isoform X1 [K02583]
  107569323: vascular endothelial growth factor D-like isoform X1 [K05449]
  107569368: glial cell line-derived neurotrophic factor-like [K05452]
  107569457: voltage-dependent calcium channel gamma-1 subunit-like [K04866]
  107569462: protein kinase C alpha type [K02677; EC 2.7.11.13]
  107569463: voltage-dependent calcium channel gamma-5 subunit-like [K04870]
  arrb1 (107569479): beta-arrestin [K04439]
  107569731: serine/threonine-protein kinase TAO3-like [K04429; EC 2.7.11.1]
  107569836: pro-epidermal growth factor-like [K04357]
  107569869: stathmin 1 [K04381]
  107569904: dual specificity protein phosphatase 8-like [K04459; EC 3.1.3.16, 3.1.3.48]
  fgf22 (107569930): fibroblast growth factor 22-like [K04358]
  ptprr (107570115): receptor-type tyrosine-protein phosphatase R [K04458; EC 3.1.3.48]
  cacnb3b (107570227): voltage-dependent L-type calcium channel subunit beta-4-like [K04864]
  107570276: filamin-A-like isoform X1 [K04437]
  107570444: mitogen-activated protein kinase kinase kinase kinase 3-like isoform X1 [K04406; EC 2.7.11.1]
  map3k5 (107570516): mitogen-activated protein kinase kinase kinase 5-like [K04426; EC 2.7.11.25]
  107570719: dual specificity mitogen-activated protein kinase kinase 4-like isoform X1 [K04430; EC 2.7.12.2]
  107570739: serum response factor [K04378]
  107570753: mitogen-activated protein kinase kinase kinase 3-like isoform X1 [K04421; EC 2.7.11.25]
  107570979: voltage-dependent P\/Q-type calcium channel subunit alpha-1A-like [K04344]
  107570980: mitogen-activated protein kinase 13-like isoform X1 [K04441; EC 2.7.11.24]
  107571174: classical protein kinase C alpha type [K02677; EC 2.7.11.13]
  107571175: voltage-dependent calcium channel gamma-5 subunit-like [K04870]
  107571214: RAF proto-oncogene serine/threonine-protein kinase-like isoform X1 [K04366; EC 2.7.11.1]
  mapk8b (107571265): mitogen-activated protein kinase 8 isoform X1 [K04440; EC 2.7.11.24]
  107571502: voltage-dependent P\/Q-type calcium channel subunit alpha-1A-like [K04344]
  dusp7 (107571507): dual specificity protein phosphatase 7 [K04459; EC 3.1.3.16, 3.1.3.48]
  107571514: ribosomal protein S6 kinase alpha-4-like [K16510; EC 2.7.11.1]
  ppp3ca (107571543): serine/threonine-protein phosphatase 2B catalytic subunit alpha isoform-like isoform X1 [K04348; EC 3.1.3.16]
  rac3b (107571767): ras-related C3 botulinum toxin substrate 3-like isoform X1 [K07861]
  107571768: serine/threonine-protein kinase TAO2-like isoform X1 [K04429; EC 2.7.11.1]
  107571995: son of sevenless [K03099]
  rps6ka2 (107572026): ribosomal protein S6 kinase alpha-2 isoform X1 [K04373; EC 2.7.11.1]
  107572332: ribosomal protein S6 kinase alpha-6 isoform X1 [K04373; EC 2.7.11.1]
  107572342: cyclic AMP-dependent transcription factor ATF-4 [K04374]
  fgf9 (107572408): fibroblast growth factor 4-like [K04358]
  cacna1sa (107572552): dihydropyridine-sensitive L-type skeletal muscle calcium channel subunit alpha-1-like [K04857]
  107572728: RAC-beta serine/threonine-protein kinase [K04456; EC 2.7.11.1]
  107572734: RAC-alpha serine/threonine-protein kinase-like [K04456; EC 2.7.11.1]
  107572787: nuclear receptor subfamily 4 group A member 1-like [K04465]
  107572879: insulin-like growth factor II [K13769]
  kitlga (107572933): kit ligand-like [K05461]
  107572940: MAP kinase-interacting serine/threonine-protein kinase 1-like [K04372; EC 2.7.11.1]
  dusp6 (107572944): dual specificity protein phosphatase 6-like [K21946; EC 3.1.3.16, 3.1.3.48]
  107572995: mitogen-activated protein kinase 8 interacting protein 1 [K04434]
  107573058: transforming growth factor beta-1 [K13375]
  107573300: ETS domain-containing protein Elk-4 [K04376]
  107573314: uncharacterized protein LOC107573314 [K22428]
  107573419: receptor tyrosine-protein kinase erbB-2-like [K05083; EC 2.7.10.1]
  107573530: growth factor receptor-bound protein 2 [K04364]
  107573599: cAMP-dependent protein kinase catalytic subunit alpha-like [K04345; EC 2.7.11.11]
  107573921: transcription factor p65 [K04735]
  107574004: hepatocyte growth factor receptor-like [K05099; EC 2.7.10.1]
  rela (107574010): transcription factor p65 isoform X1 [K04735]
  107574045: fibroblast growth factor 7-like [K04358]
  107574346: protein phosphatase 1A-like [K04457; EC 3.1.3.16]
  pak2 (107574590): serine/threonine-protein kinase PAK 2 [K04410; EC 2.7.11.1]
  107574657: voltage-dependent calcium channel subunit alpha-2\/delta-4-like isoform X1 [K04861]
  107574675: mitogen-activated protein kinase kinase kinase kinase 2-like [K04414; EC 2.7.11.1]
  mapkapk3 (107574676): MAP kinase-activated protein kinase 2-like [K04444; EC 2.7.11.1]
  met (107574814): hepatocyte growth factor receptor-like isoform X1 [K05099; EC 2.7.10.1]
  107574886: dual specificity protein phosphatase 6-like [K21946; EC 3.1.3.16, 3.1.3.48]
  107574894: kit ligand-like [K05461]
  107575101: fibroblast growth factor 16 [K04358]
  107575154: mitogen-activated protein kinase kinase kinase 10-like [K04419; EC 2.7.11.25]
  fgf6a (107575219): fibroblast growth factor 4B-like [K04358]
  107575298: snake venom vascular endothelial growth factor toxin ICPP-like isoform X1 [K16859]
  107575628: dual specificity mitogen-activated protein kinase kinase 4-like [K04430; EC 2.7.12.2]
  107575734: ribosomal protein S6 kinase alpha-2-like [K04373; EC 2.7.11.1]
  107575785: dual specificity mitogen-activated protein kinase kinase 2-like [K04369; EC 2.7.12.2]
  107576554: MAP kinase-activated protein kinase 2-like [K04443; EC 2.7.11.1]
  107577029: serine/threonine-protein phosphatase 2B regulatory subunit [K06268]
  107577128: heat shock cognate 71 kDa protein-like [K03283]
  107577187: dual specificity protein phosphatase 1-A-like isoform X1 [K21278; EC 3.1.3.16, 3.1.3.48]
  107577463: voltage-dependent calcium channel gamma-4 subunit-like [K04869]
  107577967: dual specificity protein phosphatase 16-like [K04459; EC 3.1.3.16, 3.1.3.48]
  nf1b (107578398): neurofibromin 1 [K08052]
  107578769: growth arrest and DNA damage-inducible protein GADD45 alpha-like [K04402]
  107578828: voltage-dependent calcium channel gamma-1 subunit-like [K04866]
  107578914: fibroblast growth factor 19-like [K22603]
  107579303: serine/threonine-protein kinase 3-like [K04412]
  107579544: mitogen-activated protein kinase 12-like [K04441; EC 2.7.11.24]
  107579565: mitogen-activated protein kinase 11-like [K04441; EC 2.7.11.24]
  107579734: neurotrophin-3-like [K04356]
  107579742: fibroblast growth factor 23-like [K22428]
  107579754: vascular endothelial growth factor A-A-like isoform X1 [K05448]
  107579852: fibroblast growth factor 6-like [K04358]
  107580157: cdc42 homolog [K04393]
  107580740: fibroblast growth factor 20-like [K04358]
  107580747: uncharacterized protein LOC107580747 isoform X1 [K05461]
  107581079: interleukin-1 beta-like [K04519]
  107581346: mitogen-activated protein kinase kinase kinase 2-like [K04420; EC 2.7.11.25]
  107581391: mitogen-activated protein kinase kinase kinase MLT-like [K04424; EC 2.7.11.25]
  erbb3a (107581402): receptor tyrosine-protein kinase erbB-3-like [K05084; EC 2.7.10.1]
  107581481: transcription factor AP-1 [K04448]
  107581522: tumor necrosis factor ligand superfamily member 6-like [K04389]
  107581538: tumor necrosis factor receptor superfamily member 16-like [K02583]
  gna12a (107581709): guanine nucleotide-binding protein subunit alpha-12 [K04346]
  107581769: voltage-dependent T-type calcium channel subunit alpha-1H-like [K04855]
  107581790: voltage-dependent calcium channel subunit alpha-2\/delta-3-like [K04860]
  107581799: voltage-dependent L-type calcium channel subunit alpha-1D-like [K04851]
  107581961: fibroblast growth factor receptor 4-like isoform X1 [K05095; EC 2.7.10.1]
  107581987: mitogen-activated protein kinase kinase kinase kinase 2-like [K04414; EC 2.7.11.1]
  107582013: putative fibroblast growth factor 1 [K18496]
  107582070: ephrin-A4-like [K05462]
  107582071: ephrin-A1-like [K05462]
  107582164: ephrin-A3-like [K05462]
  107582226: MDS1 and EVI1 complex locus protein EVI1-like [K04462; EC 2.1.1.367]
  artn (107582348): artemin [K25415]
  cacna2d3 (107582378): voltage-dependent calcium channel subunit alpha-2\/delta-3-like isoform X1 [K04860]
  107582393: ETS domain-containing protein Elk-4 [K04376]
  cdc42 (107582398): cell division control protein 42 homolog isoform X1 [K04393]
  cacna1da (107582429): voltage-dependent L-type calcium channel subunit alpha-1D-like [K04851]
  107582534: M-phase inducer phosphatase 1-like isoform X1 [K05866; EC 3.1.3.48]
  107582584: ribosomal protein S6 kinase alpha-1-like [K04373; EC 2.7.11.1]
  relb (107582588): transcription factor RelB [K09253]
  107582617: heat shock cognate 70 kDa protein [K03283]
  107582744: dual specificity protein phosphatase 3-like [K17614; EC 3.1.3.16, 3.1.3.48]
  107582773: protein phosphatase 1B-like isoform X1 [K04461; EC 3.1.3.16]
  107582857: serine/threonine-protein kinase TAO2-like [K04429; EC 2.7.11.1]
  107582859: serine/threonine-protein kinase NLK2-like [K04468; EC 2.7.11.24]
  107582897: cyclic AMP-dependent transcription factor ATF-4 [K04374]
  107582898: uncharacterized protein LOC107582898 [K04359]
  107582903: ribosomal protein S6 kinase alpha-5-like [K04445; EC 2.7.11.1]
  107582916: microtubule-associated protein tau [K04380]
  107582970: voltage-dependent P\/Q-type calcium channel subunit alpha-1A-like isoform X1 [K04344]
  107583016: ras-related protein R-Ras-like [K07830]
  107583042: mitogen-activated protein kinase kinase kinase 3-like [K04421; EC 2.7.11.25]
  107583200: serine/threonine-protein phosphatase 2B regulatory subunit [K06268]
  107583254: growth factor receptor-bound protein 2 [K04364]
  fas (107583548): tumor necrosis factor receptor superfamily member 6-like [K04390]
  107583642: cytosolic phospholipase A2 delta-like [K16342; EC 3.1.1.4]
  107583647: RAS guanyl-releasing protein 3 [K12362]
  map4k3b (107583658): mitogen-activated protein kinase kinase kinase kinase 3-like [K04406; EC 2.7.11.1]
  107583702: cytosolic phospholipase A2 zeta-like [K16342; EC 3.1.1.4]
  107583745: insulin-like growth factor 1 receptor isoform X1 [K05087; EC 2.7.10.1]
  107583767: dual specificity mitogen-activated protein kinase kinase 1-like [K04368; EC 2.7.12.2]
  107583837: mitogen-activated protein kinase 12-like [K04441; EC 2.7.11.24]
  107583896: mitogen-activated protein kinase 12-like [K04441; EC 2.7.11.24]
  107583972: mitogen-activated protein kinase 11-like [K04441; EC 2.7.11.24]
  fgf23 (107583986): fibroblast growth factor 23-like [K22428]
  fgf6b (107583988): fibroblast growth factor 4B-like [K04358]
  mycb (107584016): Myc proto-oncogene protein [K04377]
  ntf3 (107584056): neurotrophin-3-like [K04356]
  angpt4 (107584066): angiopoietin-4-like [K05467]
  107584407: mitogen-activated protein kinase kinase kinase 8-like [K04415; EC 2.7.11.25]
  107584639: mitogen-activated protein kinase 10-like [K04440; EC 2.7.11.24]
  107584740: fibroblast growth factor 19-like [K22603]
  107584753: fibroblast growth factor 4B-like [K04358]
  107584755: fibroblast growth factor 3 [K04358]
  107584801: mitogen-activated protein kinase kinase kinase 2-like [K04420; EC 2.7.11.25]
  107584867: ephrin-A2 [K05462]
  elk1 (107584885): ETS domain-containing protein Elk-1 [K04375]
  107584912: interleukin-1 receptor-associated kinase 1-like [K04730; EC 2.7.11.1]
  107584943: myeloid differentiation primary response protein MyD88 [K04729]
  107584944: mitogen-activated protein kinase kinase kinase 3-like [K04421; EC 2.7.11.25]
  107584975: receptor-type tyrosine-protein kinase FLT3-like [K05092; EC 2.7.10.1]
  107584976: vascular endothelial growth factor receptor 1-like [K05096; EC 2.7.10.1]
  107585031: uncharacterized protein LOC107585031 [K04359]
  atf4b (107585034): cyclic AMP-dependent transcription factor ATF-4 [K04374]
  maptb (107585060): microtubule-associated protein tau [K04380]
  lamtor3 (107585233): ragulator complex protein LAMTOR3 [K04370]
  107585253: protein phosphatase 1B-like [K04461; EC 3.1.3.16]
  tgfbr1a (107585257): TGF-beta receptor type-1-like [K04674; EC 2.7.11.30]
  107585263: fibroblast growth factor receptor 3-like [K05094; EC 2.7.10.1]
  107585271: RAC-gamma serine/threonine-protein kinase-like [K04456; EC 2.7.11.1]
  107585369: fibroblast growth factor 8 [K04358]
  107585454: fibroblast growth factor receptor 2-like [K05093; EC 2.7.10.1]
  crk (107585573): C-crk adapter molecule crk [K04438]
  107585593: serine/threonine-protein kinase TAO1-like isoform X1 [K04429; EC 2.7.11.1]
  107585770: heat shock cognate 71 kDa protein-like [K03283]
  mknk2b (107585877): MAP kinase-interacting serine/threonine-protein kinase 2-like [K04372; EC 2.7.11.1]
  rras2 (107585947): ras-related protein R-Ras2 [K07830]
  tradd (107585960): tumor necrosis factor receptor type 1-associated DEATH domain protein [K03171]
  107586120: serine/threonine-protein phosphatase 2B catalytic subunit gamma isoform-like isoform X1 [K04348; EC 3.1.3.16]
  107586162: beta-arrestin [K04439]
  107586178: fibroblast growth factor 18-like [K04358]
  prkcaa (107586338): protein kinase C alpha type-like [K02677; EC 2.7.11.13]
  cacng5a (107586339): voltage-dependent calcium channel gamma-5 subunit-like [K04870]
  cacng1a (107586374): voltage-dependent calcium channel gamma-1 subunit-like [K04866]
  cacng4a (107586376): voltage-dependent calcium channel gamma-4 subunit-like isoform X1 [K04869]
  map2k2a (107586388): dual specificity mitogen-activated protein kinase kinase 2 [K04369; EC 2.7.12.2]
  107586903: placenta growth factor-like [K16859]
  107586934: insulin receptor-like [K04527; EC 2.7.10.1]
  107587007: ras-related protein M-Ras-like [K07831]
  nfkb1 (107587053): nuclear factor NF-kappa-B p105 subunit [K02580]
  107587200: fibroblast growth factor receptor 4 [K05095; EC 2.7.10.1]
  107587237: mitogen-activated protein kinase kinase kinase kinase 2-like [K04414; EC 2.7.11.1]
  107587303: putative fibroblast growth factor 1 [K18496]
  107587320: TNF receptor-associated factor 2-like [K03173; EC 2.3.2.27]
  107587387: heat shock protein beta-1-like [K04455]
  107587417: serine/threonine-protein phosphatase 2B catalytic subunit gamma isoform-like [K04348; EC 3.1.3.16]
  cacna1ba (107587427): probable voltage-dependent N-type calcium channel subunit alpha-1B [K04849]
  107587450: serine/threonine-protein kinase TAO3-like [K04429; EC 2.7.11.1]
  107587539: Ras-specific guanine nucleotide-releasing factor 2 [K12326]
  107587574: voltage-dependent calcium channel subunit alpha-2\/delta-2-like [K04859]
  107587743: stathmin 1 [K04381]
  igf1 (107587753): insulin-like growth factor I [K05459]
  107587798: MDS1 and EVI1 complex locus protein EVI1-like [K04462; EC 2.1.1.367]
  akt3 (107587842): RAC-gamma serine/threonine-protein kinase [K04456; EC 2.7.11.1]
  107587863: cell division control protein 42 homolog [K04393]
  107588115: serine/threonine-protein kinase NLK-like [K04468; EC 2.7.11.24]
  map3k20a (107588248): mitogen-activated protein kinase kinase kinase MLT-like [K04424; EC 2.7.11.25]
  csf1ra (107588320): macrophage colony-stimulating factor 1 receptor [K05090; EC 2.7.10.1]
  107588322: platelet-derived growth factor receptor beta-like [K05089; EC 2.7.10.1]
  107588396: fibroblast growth factor 18-like [K04358]
  107588462: serum response factor [K04378]
  107588497: mitogen-activated protein kinase kinase kinase 5-like isoform X1 [K04426; EC 2.7.11.25]
  hspa8 (107588586): heat shock cognate 71 kDa protein [K03283]
  ppm1aa (107588600): protein phosphatase 1A isoform X1 [K04457; EC 3.1.3.16]
  mapk8a (107588610): mitogen-activated protein kinase 8B isoform X1 [K04440; EC 2.7.11.24]
  fgf8a (107588741): fibroblast growth factor 8-like [K04358]
  mef2ca (107588969): MADS-box transcription enhancer factor 2C [K04454]
  107588970: Ras GTPase-activating protein 1 [K04352]
  107588986: fibroblast growth factor receptor 1-A-like [K04362; EC 2.7.10.1]
  il1b (107589025): interleukin-1 beta-like [K04519]
  107589041: voltage-dependent L-type calcium channel subunit alpha-1C-like [K04850]
  ppm1ab (107589071): protein phosphatase 1A-like [K04457; EC 3.1.3.16]
  ppp3cb (107589094): serine/threonine-protein phosphatase 2B catalytic subunit alpha isoform-like isoform X1 [K04348; EC 3.1.3.16]
  107589121: caspase-3-like [K02187; EC 3.4.22.56]
  107589132: fibroblast growth factor 18-like [K04358]
  tgfb5 (107589143): transforming growth factor beta-2-like [K13376]
  mapk8ip1a (107589201): C-Jun-amino-terminal kinase-interacting protein 1 [K04434]
  107589229: C-crk adapter molecule crk [K04438]
  107589246: dual specificity protein phosphatase 4-like [K04459; EC 3.1.3.16, 3.1.3.48]
  efna5a (107589251): ephrin-A5b-like [K05462]
  ppm1nb (107589264): probable protein phosphatase 1N [K04457; EC 3.1.3.16]
  fgf10a (107589284): fibroblast growth factor 10-like [K04358]
  107589289: growth arrest and DNA damage-inducible protein GADD45 gamma-like [K04402]
  tgfb1b (107589304): transforming growth factor beta-1-like [K13375]
  107589386: voltage-dependent calcium channel gamma-4 subunit-like [K04873]
  107589388: voltage-dependent calcium channel gamma-7 subunit-like [K04872]
  107589389: voltage-dependent calcium channel gamma-6 subunit-like [K04871]
  efna1a (107589415): ephrin-A1-like [K05462]
  efna3a (107589416): ephrin-A3 [K05462]
  107589809: TGF-beta receptor type-1-like [K04674; EC 2.7.11.30]
  107589858: MAP kinase-interacting serine/threonine-protein kinase 2-like [K04372; EC 2.7.11.1]
  107589895: cytosolic phospholipase A2-like [K16342; EC 3.1.1.4]
  myca (107589955): Myc proto-oncogene protein [K04377]
  107590058: mitogen-activated protein kinase 9-like [K04440; EC 2.7.11.24]
  107590124: insulin-like growth factor I, adult form [K05459]
  mapkapk2a (107590153): MAP kinase-activated protein kinase 2 [K04443; EC 2.7.11.1]
  rps6ka3b (107590208): ribosomal protein S6 kinase alpha-3 isoform X1 [K04373; EC 2.7.11.1]
  107590367: mitogen-activated protein kinase kinase kinase 14-like isoform X1 [K04466; EC 2.7.11.25]
  cacng3b (107590403): voltage-dependent calcium channel gamma-3 subunit-like [K04868]
  107590404: protein kinase C beta type-like isoform X1 [K19662; EC 2.7.11.13]
  107590411: dual specificity protein phosphatase 3-like [K17614; EC 3.1.3.16, 3.1.3.48]
  107590440: voltage-dependent calcium channel subunit alpha-2\/delta-1-like [K04858]
  rac3a (107590454): ras-related C3 botulinum toxin substrate 3 [K07861]
  107590568: mitogen-activated protein kinase 1-like [K04371; EC 2.7.11.24]
  cacna1c (107590584): voltage-dependent L-type calcium channel subunit alpha-1C-like [K04850]
  107590690: receptor tyrosine-protein kinase erbB-4-like [K05085; EC 2.7.10.1]
  107590741: protein kinase C beta type-like [K19662; EC 2.7.11.13]
  107590766: voltage-dependent calcium channel gamma-3 subunit-like [K04868]
  taok2a (107590788): serine/threonine-protein kinase TAO2-like isoform X1 [K04429; EC 2.7.11.1]
  107590835: voltage-dependent calcium channel subunit alpha-2\/delta-4-like [K04861]
  107590844: serine/threonine-protein kinase NLK2-like [K04468; EC 2.7.11.24]
  rps6ka1 (107590932): ribosomal protein S6 kinase 2 alpha-like [K04373; EC 2.7.11.1]
  ptpn5 (107590990): tyrosine-protein phosphatase non-receptor type 5 [K18018; EC 3.1.3.48]
  107591033: uncharacterized protein LOC107591033 [K04353]
  107591085: ephrin type-A receptor 2-like [K05103; EC 2.7.10.1]
  107591101: LOW QUALITY PROTEIN: voltage-dependent calcium channel subunit alpha-2\/delta-4-like [K04861]
  107591118: receptor tyrosine-protein kinase erbB-3-like [K05084; EC 2.7.10.1]
  flt1 (107591220): vascular endothelial growth factor receptor 1-like isoform X1 [K05096; EC 2.7.10.1]
  107591262: vascular endothelial growth factor receptor 1-like [K05096; EC 2.7.10.1]
  107591272: mitogen-activated protein kinase kinase kinase 3-like [K04421; EC 2.7.11.25]
  flt3 (107591276): receptor-type tyrosine-protein kinase FLT3-like [K05092; EC 2.7.10.1]
  myd88 (107591285): myeloid differentiation primary response protein MyD88 [K04729]
  107591310: hepatocyte growth factor-like [K05460]
  107591323: serine/threonine-protein kinase PAK 2-like [K04410; EC 2.7.11.1]
  insra (107591352): insulin receptor-like [K04527; EC 2.7.10.1]
  107591447: growth arrest and DNA damage-inducible protein GADD45 beta-like [K04402]
  107591457: cytosolic phospholipase A2 gamma-like isoform X1 [K16342; EC 3.1.1.4]
  hspb1 (107591466): heat shock protein beta-1-like [K04455]
  107591493: cytosolic phospholipase A2 gamma-like [K16342; EC 3.1.1.4]
  107591521: TNF receptor-associated factor 2-like [K03173; EC 2.3.2.27]
  kitb (107591536): mast/stem cell growth factor receptor kita-like [K05091; EC 2.7.10.1]
  107591577: Rap guanine nucleotide exchange factor 2 [K08018]
  107591703: dual specificity protein phosphatase 4-like [K04459; EC 3.1.3.16, 3.1.3.48]
  107591716: C-crk adapter molecule crk [K04438]
  107591720: protein phosphatase 1A-like [K04457; EC 3.1.3.16]
  107591728: ephrin-A5-like [K05462]
  107591738: growth arrest and DNA damage-inducible protein GADD45 gamma-like [K04402]
  107591746: fibroblast growth factor 10-like [K04358]
  107591792: dihydropyridine-sensitive L-type skeletal muscle calcium channel subunit alpha-1-like [K04857]
  107591834: mitogen-activated protein kinase 14A-like isoform X1 [K04441; EC 2.7.11.24]
  107591881: mitogen-activated protein kinase kinase kinase kinase 4-like isoform X1 [K04407; EC 2.7.11.1]
  angpt1 (107591972): angiopoietin-1 [K05465]
  nfatc1 (107592032): nuclear factor of activated T-cells, cytoplasmic 1 [K04446]
  ntrk1 (107592146): high affinity nerve growth factor receptor-like [K03176; EC 2.7.10.1]
  107592284: ribosomal protein S6 kinase alpha-3-like isoform X1 [K04373; EC 2.7.11.1]
  107592291: cellular tumor antigen p53-like isoform X1 [K04451]
  107592338: serine/threonine-protein kinase A-Raf-like [K08845; EC 2.7.11.1]
  107592392: voltage-dependent T-type calcium channel subunit alpha-1H-like [K04855]
  107592455: high affinity nerve growth factor receptor-like [K03176; EC 2.7.10.1]
  107592501: guanine nucleotide-binding protein subunit alpha-12 [K04346]
  107592575: mitogen-activated protein kinase 14B-like [K04441; EC 2.7.11.24]
  prkacba (107592581): cAMP-dependent protein kinase catalytic subunit alpha-like [K04345; EC 2.7.11.11]
  107592606: C-crk adapter molecule crk [K04438]
  107592626: serine/threonine-protein kinase TAO1-like [K04429; EC 2.7.11.1]
  107592924: serine/threonine-protein kinase NLK [K04468; EC 2.7.11.24]
  107592975: angiopoietin-1-like [K05465]
  107593037: ras-related protein M-Ras-like [K07831]
  107593049: insulin receptor-like [K04527; EC 2.7.10.1]
  fosab (107593260): proto-oncogene protein c-fos [K04379]
  107593301: proto-oncogene protein c-fos [K04379]
  arrb2b (107593814): beta-arrestin [K04439]
  erbb3b (107593907): receptor tyrosine-protein kinase erbB-3-like isoform X1 [K05084; EC 2.7.10.1]
  107593930: ephrin type-A receptor 2-like [K05103; EC 2.7.10.1]
  braf (107594271): serine/threonine-protein kinase B-raf isoform X1 [K04365; EC 2.7.11.1]
  107594274: ras-related protein R-Ras2-like [K07830]
  akt3b (107594289): RAC-gamma serine/threonine-protein kinase-like [K04456; EC 2.7.11.1]
  107594309: cAMP-dependent protein kinase catalytic subunit alpha-like [K04345; EC 2.7.11.11]
  pak1 (107594372): serine/threonine-protein kinase PAK 1 isoform X1 [K04409; EC 2.7.11.1]
  107594412: serine/threonine-protein phosphatase 2B regulatory subunit [K06268]
  107594466: voltage-dependent L-type calcium channel subunit beta-3-like [K04864]
  fgf19 (107594496): fibroblast growth factor 19-like [K22603]
  fgf4 (107594497): fibroblast growth factor 4B-like [K04358]
  107594498: fibroblast growth factor 3-like [K04358]
  107594522: ras-related protein Rap-1A [K04353]
  gdnfb (107594590): glial cell line-derived neurotrophic factor-like [K05452]
  107594591: fibroblast growth factor 10-like [K04358]
  107594616: tumor necrosis factor receptor type 1-associated DEATH domain protein [K03171]
  107594671: cytosolic phospholipase A2 [K16342; EC 3.1.1.4]
  igf1rb (107594738): insulin-like growth factor 1 receptor [K05087; EC 2.7.10.1]
  107594895: Rap guanine nucleotide exchange factor 2 [K08018]
  107594982: LOW QUALITY PROTEIN: voltage-dependent L-type calcium channel subunit alpha-1D-like [K04851]
  107595001: ephrin-A4-like [K05462]
  107595004: serine/threonine-protein kinase A-Raf-like [K08845; EC 2.7.11.1]
  107595011: ephrin-A1-like [K05462]
  ppp3cca (107595030): serine/threonine-protein phosphatase 2B catalytic subunit gamma isoform-like [K04348; EC 3.1.3.16]
  107595107: brain-derived neurotrophic factor isoform X1 [K04355]
  107595236: ras-like protein isoform X1 [K07827]
  fgf7 (107595354): fibroblast growth factor 7-like [K04358]
  107595439: voltage-dependent calcium channel subunit alpha-2\/delta-2-like [K04859]
  107595449: angiopoietin-1-like [K05465]
  107595700: voltage-dependent N-type calcium channel subunit alpha-1B-like [K04849]
  107595780: nuclear factor NF-kappa-B p105 subunit [K02580]
  traf2b (107595988): TNF receptor-associated factor 2-like [K03173; EC 2.3.2.27]
  107596017: BDNF/NT-3 growth factors receptor-like [K04360; EC 2.7.10.1]
  107596078: TGF-beta receptor type-2-like isoform X1 [K04388; EC 2.7.11.30]
  107596082: voltage-dependent L-type calcium channel subunit beta-4 [K04865]
  107596147: ephrin-A3-like [K05462]
  ins (107596207): insulin [K04526]
  jund (107596254): transcription factor jun-D [K04449]
  107596307: voltage-dependent L-type calcium channel subunit beta-4-like [K04865]
  107596396: fibroblast growth factor 18-like [K04358]
  traf6 (107596425): TNF receptor-associated factor 6 isoform X1 [K03175; EC 2.3.2.27]
  107596428: TNF receptor-associated factor 6-like [K03175; EC 2.3.2.27]
  107596433: insulin-like growth factor II [K13769]
  107596435: GTPase HRas isoform X1 [K02833]
  107596579: ras-related C3 botulinum toxin substrate 1-like [K04392]
  107596698: angiopoietin-1-like isoform X1 [K05465]
  107596732: tumor necrosis factor receptor superfamily member 1A-like [K03158]
  107596749: tumor necrosis factor receptor superfamily member 16-like [K02583]
  107596860: LOW QUALITY PROTEIN: nerve growth factor-like [K02582]
  107596877: dual specificity mitogen-activated protein kinase kinase 2-like [K04369; EC 2.7.12.2]
  107596887: RAS guanyl-releasing protein 1 [K04350]
  107596941: insulin-like growth factor 1 receptor isoform X1 [K05087; EC 2.7.10.1]
  107596971: dual specificity mitogen-activated protein kinase kinase 1 [K04368; EC 2.7.12.2]
  107597104: stathmin 1 [K04381]
  gadd45ba (107597151): growth arrest and DNA damage-inducible protein GADD45 beta-like [K04402]
  nrtn (107597152): neurturin-like [K25414]
  107597437: mast/stem cell growth factor receptor kita-like isoform X1 [K05091; EC 2.7.10.1]
  107597438: platelet-derived growth factor receptor alpha [K04363; EC 2.7.10.1]
  107597453: tumor necrosis factor-like [K03156]
  107597461: mitogen-activated protein kinase kinase kinase 7-like isoform X1 [K04427; EC 2.7.11.25]
  107597532: heat shock cognate 71 kDa protein-like isoform X1 [K03283]
  fgfr2 (107597642): fibroblast growth factor receptor 2 [K05093; EC 2.7.10.1]
  107597804: transcription factor AP-1 [K04448]
  107597819: tumor necrosis factor ligand superfamily member 6-like [K04389]
  107597823: dual specificity mitogen-activated protein kinase kinase 6 isoform X1 [K04433; EC 2.7.12.2]
  107597876: mitogen-activated protein kinase kinase kinase kinase 2-like isoform X1 [K04414; EC 2.7.11.1]
  107597881: evolutionarily conserved signaling intermediate in Toll pathway, mitochondrial-like [K04405]
  107598017: serine/threonine-protein kinase TAO3-like [K04429; EC 2.7.11.1]
  107598307: heat shock protein beta-1-like [K04455]
  107598392: voltage-dependent calcium channel gamma-4 subunit-like [K04873]
  107598394: voltage-dependent calcium channel gamma-7 subunit-like [K04872]
  107598398: voltage-dependent calcium channel gamma-6 subunit-like [K04871]
  107598407: LOW QUALITY PROTEIN: protein kinase C gamma type-like [K19663; EC 2.7.11.13]
  107598536: RAC-alpha serine/threonine-protein kinase-like [K04456; EC 2.7.11.1]
  tgfb1a (107598564): transforming growth factor beta-1-like [K13375]
  ppp5c (107598565): serine/threonine-protein phosphatase 5 [K04460; EC 3.1.3.16]
  107598589: microtubule-associated protein tau [K04380]
  107598937: transforming growth factor beta-2-like [K13376]
  mapk13 (107598961): mitogen-activated protein kinase 13-like [K04441; EC 2.7.11.24]
  107598969: GTPase NRas-like [K07828]
  107598996: insulin-like growth factor II isoform X1 [K05459]
  107599003: voltage-dependent R-type calcium channel subunit alpha-1E-like isoform X1 [K04852]
  pla2g4ab (107599091): cytosolic phospholipase A2-like [K16342; EC 3.1.1.4]
  107599100: serine/threonine-protein kinase PAK 2-like [K04410; EC 2.7.11.1]
  107599134: mitogen-activated protein kinase 1-like [K04371; EC 2.7.11.24]
  fgf5 (107599194): fibroblast growth factor 5-like [K04358]
  107599231: insulin-like [K04526]
  107599301: cAMP-dependent protein kinase catalytic subunit alpha-like [K04345; EC 2.7.11.11]
  107599423: ephrin type-A receptor 2-like [K05103; EC 2.7.10.1]
  107599526: voltage-dependent calcium channel gamma-6 subunit-like [K04871]
  107599529: voltage-dependent calcium channel gamma-4 subunit-like [K04873]
  107599530: voltage-dependent calcium channel gamma-7 subunit-like [K04872]
  pla2g4c (107599554): cytosolic phospholipase A2 gamma-like [K16342; EC 3.1.1.4]
  107599562: ephrin-A3-like [K05462]
  107599610: mitogen-activated protein kinase 1 [K04371; EC 2.7.11.24]
  107599721: epidermal growth factor receptor-like [K04361; EC 2.7.10.1]
  107599747: uncharacterized protein LOC107599747 [K04466; EC 2.7.11.25]
  107599770: dual specificity protein phosphatase 8-like [K04459; EC 3.1.3.16, 3.1.3.48]
  107599899: mitogen-activated protein kinase 8 interacting protein 2 [K04435]
  tp53 (107599945): cellular tumor antigen p53 isoform X1 [K04451]
  107599949: ribosomal protein S6 kinase alpha-3-like [K04373; EC 2.7.11.1]
  107600042: growth arrest and DNA damage-inducible protein GADD45 gamma-like [K04402]
  107600181: insulin-like [K04526]
  prkacbb (107600310): cAMP-dependent protein kinase catalytic subunit beta isoform X1 [K04345; EC 2.7.11.11]
  107600440: ras-related protein M-Ras [K07831]
  107600445: GTPase HRas-like [K02833]
  107600517: TGF-beta receptor type-2-like isoform X1 [K04388; EC 2.7.11.30]
  107600581: BDNF/NT-3 growth factors receptor-like [K04360; EC 2.7.10.1]
  atf2 (107600703): cyclic AMP-dependent transcription factor ATF-2 [K04450]
  107600726: mitogen-activated protein kinase kinase kinase MLT-like [K04424; EC 2.7.11.25]
  107600813: interleukin-1 receptor accessory protein-like [K04723]
  rps6ka5 (107600856): ribosomal protein S6 kinase alpha-5-like [K04445; EC 2.7.11.1]
  107601146: voltage-dependent L-type calcium channel subunit beta-2-like [K04863]
  107601176: RAS guanyl-releasing protein 2 [K12361]
  107601253: protein kinase C beta type isoform X1 [K19662; EC 2.7.11.13]
  107601254: voltage-dependent calcium channel gamma-3 subunit-like [K04868]
  107601271: ras-related C3 botulinum toxin substrate 3 [K07861]
  107601304: mitogen-activated protein kinase kinase kinase 14-like [K04466; EC 2.7.11.25]
  cacnb3a (107601341): voltage-dependent L-type calcium channel subunit beta-3-like [K04864]
  107601595: dual specificity mitogen-activated protein kinase kinase 4 [K04430; EC 2.7.12.2]
  107601626: serum response factor [K04378]
  107601801: proto-oncogene tyrosine-protein kinase receptor Ret-like [K05126; EC 2.7.10.1]
  107601822: nuclear factor of kappa light polypeptide gene enhancer in B-cells 2 [K04469]
  chuk (107601877): inhibitor of nuclear factor kappa-B kinase subunit alpha-like [K04467; EC 2.7.11.10]
  107601905: platelet-derived growth factor receptor alpha-like [K04363; EC 2.7.10.1]
  kita (107601906): mast/stem cell growth factor receptor kita isoform X1 [K05091; EC 2.7.10.1]
  kdr (107601907): vascular endothelial growth factor receptor 2 [K05098; EC 2.7.10.1]
  107601937: mitogen-activated protein kinase kinase kinase 7-like [K04427; EC 2.7.11.25]
  107602014: fibroblast growth factor 5-like [K04358]
  max (107602050): protein max [K04453]
  107602069: fibroblast growth factor receptor 1-A-like isoform X1 [K04362; EC 2.7.10.1]
  107602079: Ras GTPase-activating protein 1 [K04352]
  107602081: MADS-box transcription enhancer factor 2C [K04454]
  107602219: Ras-specific guanine nucleotide-releasing factor 2 [K12326]
  107602286: growth factor receptor-bound protein 2 [K04364]
  107602297: mitogen-activated protein kinase kinase kinase MLT-like [K04424; EC 2.7.11.25]
  107602505: protein phosphatase 1B-like [K04461; EC 3.1.3.16]
  107602547: ephrin-A2-like [K05462]
  pdgfc (107602582): platelet-derived growth factor C [K05450]
  egf (107602591): pro-epidermal growth factor-like [K04357]
  107602651: dual specificity protein phosphatase 5-like [K04459; EC 3.1.3.16, 3.1.3.48]
  107602672: uncharacterized protein LOC107602672 isoform X1 [K17386]
  107602709: cAMP-dependent protein kinase catalytic subunit alpha isoform X1 [K04345; EC 2.7.11.11]
  fgf8b (107602739): fibroblast growth factor 8b [K04358]
  107602795: MAP kinase-interacting serine/threonine-protein kinase 1-like [K04372; EC 2.7.11.1]
  107602810: ephrin-A2-like [K05462]
  107602833: growth arrest and DNA damage-inducible protein GADD45 gamma-like [K04402]
  map3k4 (107602945): mitogen-activated protein kinase kinase kinase 4 isoform X1 [K04428; EC 2.7.11.25]
  map3k9 (107602953): mitogen-activated protein kinase kinase kinase 9-like [K04417; EC 2.7.11.25]
  107602966: son of sevenless [K03099]
  107602992: dual specificity mitogen-activated protein kinase kinase 7-like [K04431; EC 2.7.12.2]
  cdc42l2 (107603155): cell division control protein 42 homolog isoform X1 [K04393]

## Compounds on the reference map, across all species
Calcium cation; Diacylglycerol; Lipopolysaccharide; 3',5'-Cyclic AMP; D-myo-Inositol 1,4,5-trisphosphate

The pathway described above: MAPK signaling pathway - Sinocyclocheilus grahami (golden-line barbel)
KEGG pathway sgh04010

## Diseases
  Short-rib thoracic dysplasia (H02157)

## Related pathways
  Phosphatidylinositol signaling system; Cell cycle; p53 signaling pathway; Apoptosis; Wnt signaling pathway
